Quinolate metabolism in Amphiprion percula

Class: Secondary metabolite metabolism. Proteins placed by automatic annotation (unreviewed entries).

Member: aminocarboxymuconate-semialdehyde decarboxylase (EC 4.1.1.45). Genes: ENSAPEG00000008464.1 (A0A3P8SIC0)
  (2Z,4Z)-2-amino-3-carboxymuconate 6-semialdehyde + H(+) = 2-aminomuconate 6-semialdehyde + CO2 [RHEA:16557]
